Amino Acid Metabolism in Alkalispirochaeta americana ASpG1
Subsystem of EMBL GEMs Alkalispirochaeta americana ASpG1, a genome-scale metabolic model of Alkalispirochaeta americana ASpG1. It holds 12 reactions and 9 genes.
The model file names no subsystems; reactions are grouped by the subsystem or pathway that their identifiers have in BiGG, VMH, KEGG or MetaCyc, so a group may be only a fragment of its pathway.

reaction | equation | compartment | EC | gene rule | PMID
ALAD_L: L-alanine dehydrogenase | L-Alanine + H2O + NAD+ -> H+ + NADH + Ammonium + Pyruvate | cytosol | 1.4.1.1 | WP_076488798.1 | -
CITMS: Citramalate synthase | Acetyl-CoA + H2O + Pyruvate -> CoA + H+ + Citramalate | cytosol | - | WP_076488269.1 | -
CITCIa: Citramalate dehydratase | Citramalate <-> H2O + Citraconate | cytosol | - | - | -
CITCIb: 3-methylmalate hydratase | H2O + Citraconate <-> D-erythro-3-Methylmalate | cytosol | 4.2.1.35 | - | -
3MMD: 3-methylmalate dehydrogenase | NAD+ + D-erythro-3-Methylmalate -> H+ + NADH + 2-methyl-3-oxosuccinate | cytosol | 1.1.1 | WP_094336478.1 | -
MOSDC: 2-methyl-3-oxosuccinate decarboxylation | H+ + 2-methyl-3-oxosuccinate -> 2-Oxobutanoate + CO2 | cytosol | 4.1.1.3 | none (spontaneous) | -
CSPMDDH: Carboxyspermidine dehydrogenase | L-Aspartate 4-semialdehyde + H+ + NADPH + Putrescine -> H2O + NADP+ + Carboxyspermidine | cytosol | 1.5.1.43 | WP_076489598.1 | -
CSPMDDC: Carboxynorspermidine decarboxylase | H+ + Carboxyspermidine -> CO2 + Spermidine | cytosol | 4.1.1.96 | WP_076489660.1 | -
LDAPAT: LL-diaminopimelate aminotransferase | LL-2,6-Diaminoheptanedioate + 2-Oxoglutarate -> L-Glutamate + H+ + H2O + 2,3,4,5-Tetrahydrodipicolinate | cytosol | 2.6.1.83 | WP_076487393.1 | -
ORNTAC: Ornithine transacetylase | N2-Acetyl-L-ornithine + L-Glutamate <-> N-Acetyl-L-glutamate + Ornithine | cytosol | 2.3.1.35 | WP_083943910.1 | -
PLPS: Pyridoxal-5-phosphate synthase | Glyceraldehyde 3-phosphate + L-Glutamine + Alpha-D-Ribose 5-phosphate -> L-Glutamate + H+ + 3 H2O + Phosphate + Pyridoxal 5'-phosphate | cytosol | - | WP_076487775.1 and WP_083943671.1 | -
STPT1: Phosphoserine:homoserine phosphotransferase | L-Homoserine + O-Phospho-L-serine -> O-Phospho-L-homoserine + L-Serine | cytosol | - | - | -

Genes: WP_094336478.1, WP_076488798.1, WP_076488269.1, WP_076489660.1, WP_076489598.1, WP_076487393.1, WP_083943910.1, WP_076487775.1, WP_083943671.1